One subsystem of EMBL GEMs Mycobacterium intermedium DSM 44049, a genome-scale metabolic model of Mycobacterium intermedium DSM 44049: 8 reactions and 12 genes.
The model file names no subsystems; reactions are grouped by the subsystem or pathway that their identifiers have in BiGG, VMH, KEGG or MetaCyc, so a group may be only a fragment of its pathway.

- Mycothiol (reduced) + Bimane → 2 H+ + Bimane conjugated mycothiol (mtb) in the cytosol. BMNMSHS, no gene assigned.
- ATP + L-Cysteine + 1D-myo-inositol 2-deoxy-D-glucopyranoside → AMP + 2 H+ + Diphosphate + Cys-1D-myo-inositol 2-deoxy-D-glucopyranoside in the cytosol. Cys-1D-myo-inositol 2-deoxy-D-glucopyranoside synthase, encoded by WP_069422083.1.
- 2 H+ [cytosol] + Menaquinol 8 [cytosol] + 0.5 O2 [cytosol] → H2O [cytosol] + Menaquinone 8 [cytosol] + 2 H+ [extracellular space]. CYTBD2, encoded by WP_069417108.1 and WP_069417109.1 and WP_069417110.1 and WP_069417111.1.
- Formyl-CoA + H2O → CoA + Formate + H+ in the cytosol. Formyl coa hydrolase (EC 3.1.2.10), encoded by WP_069422523.1.
- NADP+ + 2 Mycothiol (reduced) ⇌ H+ + NADPH + Mycothiol (oxidized - dimer) in the cytosol. MYCTR, encoded by WP_069417211.1.
- Oxidized glutathione + 2 Mycothiol (reduced) ⇌ 2 Reduced glutathione + Mycothiol (oxidized - dimer) in the cytosol. MYCTR2, encoded by WP_069417211.1.
- Hydrogen peroxide + Methanol → Formaldehyde + 2 H2O in the cytosol. Peroxidase (multiple substrates) (EC 1.11.1.7), encoded by WP_069419365.1.
- Formaldehyde + H2O + NAD+ → Formate + 2 H+ + NADH in the cytosol. Aldehyde dehydrogenase  formaldehyde  NAD (EC 1.2.1.46), encoded by WP_069418333.1 or WP_069421224.1 or WP_069421395.1 or WP_069421954.1.

Subsystem: Redox Metabolism